A KEGG organism pathway
Organism: Thermobifida fusca (Prokaryotes > Bacteria > Actinomycetota > Thermobifida)
Genes are placed on KEGG's reference pathway by orthology. The organism may not use every step.

[Reactions]
L-Glutamate => gamma-L-Glutamyl-L-cysteine. ATP + L-Glutamate + L-Cysteine <=> ADP + Orthophosphate + gamma-L-Glutamyl-L-cysteine (R00894, EC 6.3.2.2). Catalysed by glutamate---cysteine ligase / carboxylate-amine ligase: Tfu_2565.
5-Oxoproline => L-Glutamate. ATP + 5-Oxoproline + 2 H2O <=> ADP + Orthophosphate + L-Glutamate (R00251, EC 3.5.2.9). Catalysed by 5-oxoprolinase (ATP-hydrolysing) subunit A: Tfu_1970.
Glutathione => Glutathione disulfide. Hydrogen peroxide + 2 Glutathione <=> Glutathione disulfide + 2 H2O (R00274, EC 1.11.1.9). Catalysed by glutathione peroxidase: Tfu_2759.
Cys-Gly => Glycine + L-Cysteine. Cys-Gly + H2O <=> L-Cysteine + Glycine (R00899, EC 3.4.11.1, 3.4.11.2). Catalysed by leucyl aminopeptidase: Tfu_0503, Tfu_0995; aminopeptidase N: Tfu_2204.
R-S-Cysteinylglycine => S-Substituted L-cysteine + Glycine. R-S-Cysteinylglycine + H2O <=> S-Substituted L-cysteine + Glycine (R04951, EC 3.4.11.1, 3.4.11.2). Catalysed by leucyl aminopeptidase: Tfu_0503, Tfu_0995; aminopeptidase N: Tfu_2204.
NADP+ => NADPH. Isocitrate + NADP+ <=> 2-Oxoglutarate + CO2 + NADPH + H+ (R00267, EC 1.1.1.42). Catalysed by isocitrate dehydrogenase: Tfu_2568.
NADP+ => NADPH. 6-Phospho-D-gluconate + NADP+ <=> D-Ribulose 5-phosphate + CO2 + NADPH + H+ (R01528, EC 1.1.1.44). Catalysed by 6-phosphogluconate dehydrogenase: Tfu_0003.
NADP+ => NADPH. beta-D-Glucose 6-phosphate + NADP+ <=> D-Glucono-1,5-lactone 6-phosphate + NADPH + H+ (R02736, EC 1.1.1.363, 1.1.1.49). Catalysed by glucose-6-phosphate 1-dehydrogenase: Tfu_2005.
Putrescine => Spermidine. S-Adenosylmethioninamine + Putrescine <=> 5'-Methylthioadenosine + Spermidine (R01920, EC 2.5.1.16). Catalysed by spermidine synthase: Tfu_2234.
Cadaverine => Aminopropylcadaverine. S-Adenosylmethioninamine + Cadaverine <=> 5'-Methylthioadenosine + Aminopropylcadaverine (R08359, EC 2.5.1.16). Catalysed by spermidine synthase: Tfu_2234.

This pathway is Glutathione metabolism - Thermobifida fusca.
KEGG pathway tfu00480
Class: Metabolism > Metabolism of other amino acids
